Organism: Trifolium pratense
Source: MapMan bin assignment (PLAZA 5.0)

Genes assigned to this bin (3):
- TPR.G15080
- TPR.G15083
- TPR.G2919

MapMan bin: Photosynthesis > photophosphorylation > photosystem II > repair and reassembly cycle > protease (FtsH2/8)
Identifier: 1.1.1.4.2
Parent bin: Photosynthesis > photophosphorylation > photosystem II > repair and reassembly cycle
